One subsystem of Minicystis-rosea (paromita98/RECONSTRUCTION-OF-GENOME-SCALE-METABOLIC-MODEL), a genome-scale metabolic model of Minicystis rosea: 3 reactions.

- H2O + N-Acetyl-D-glucosamine 6-phosphate → Acetate + D-Glucosamine phosphate in the cytosol. N-Acetyl-D-glucosamine-6-phosphate amidohydrolase (EC 3.5.1.25, 3.5.1.80), no gene assigned.
- H2O + N-Acetyl-D-galactosamine 6-phosphate ⇌ Acetate + D-Galactosamine 6-phosphate in the cytosol. N-Acetyl-D-galactosamine 6-phosphate amidohydrolase (EC 3.5.1.25, 3.5.1.80), no gene assigned.
- N-Acetyl-D-glucosamine 6-phosphate ⇌ N-Acetyl-D-glucosamine1-phosphate in the cytosol. N-Acetyl-D-glucosamine 1-phosphate 1,6-phosphomutase (EC 5.4.2.3, 2.7.5.2), no gene assigned.

Subsystem: chitin derivatives degradation